Pentose and glucuronate interconversions in Zygosaccharomyces rouxii
Subsystem of ecModel_batch (Yeast-Species-GEMs, ec_Zygosaccharomyces_rouxii_GEM), a genome-scale metabolic model of Zygosaccharomyces rouxii. It holds 16 reactions and 14 genes.

- D-glyceraldehyde + H+ + NADPH -> glycerol + NADP(+) in the cytoplasm. alcohol dehydrogenase (glycerol, NADP) (EC 1.1.1.-, 1.1.1.21), encoded by ZYRO0F10032g or C5DNY9_ZYGRC or C5DPV2_ZYGRC.
- 2-methylbutanal + H+ + NADPH -> 2-methylbutanol + NADP(+) in the cytoplasm. aldehyde dehydrogenase (2-methylbutanol, NADP) (EC 1.1.1.-, 1.1.1.2), encoded by ZYRO0G10318g or ZYRO0F10032g.
- H+ + NADPH + phenylacetaldehyde -> 2-phenylethanol + NADP(+) in the cytoplasm. aldehyde dehydrogenase (2-phenylethanol, NADP) (EC 1.1.1.2), encoded by ZYRO0G10318g.
- 3-methylbutanal + H+ + NADPH -> isoamylol + NADP(+) in the cytoplasm. aldehyde dehydrogenase (isoamyl alcohol, NADP) (EC 1.1.1.2), encoded by ZYRO0G10318g.
- H+ + isobutyraldehyde + NADPH -> isobutanol + NADP(+) in the cytoplasm. aldehyde dehydrogenase (isobutyl alcohol, NADP) (EC 1.1.1.2), encoded by ZYRO0G10318g.
- H+ + L-arabinose + NADPH -> L-arabinitol + NADP(+) in the cytoplasm. arabinose reductase (EC 1.1.1.-, 1.1.1.21), encoded by C5DNY9_ZYGRC or C5DPV2_ZYGRC.
- D-glucitol + NAD -> D-fructose + H+ + NADH in the cytoplasm. D-sorbitol dehydrogenase (D-fructose producing) (EC 1.1.1.14), encoded by C5DX64_ZYGRC.
- H+ + methylglyoxal + NADPH -> (S)-lactaldehyde + NADP(+) in the cytoplasm. L-lactaldehyde:NADP+ 1-oxidoreductase (EC 1.1.1.-, 1.1.1.21, 1.1.1.265, 1.1.1.283), encoded by ZYRO0F18656g or ZYRO0A13574g or ZYRO0F05214g or ZYRO0B00330g or ZYRO0E10362g or ZYRO0G15400g or C5DNY9_ZYGRC or ZYRO0E10362g or ZYRO0E10362g or C5DPV2_ZYGRC.
- L-glucitol + NAD -> H+ + L-sorbose + NADH in the cytoplasm. L-sorbitol dehydrogenase (L-sorbose-producing) (EC 1.1.1.14), encoded by C5DX64_ZYGRC.
- D-xylose + H+ + NADPH -> NADP(+) + xylitol in the cytoplasm. xylose reductase (EC 1.1.1.-, 1.1.1.21), encoded by C5DNY9_ZYGRC or C5DPV2_ZYGRC.
- NAD + xylitol -> D-xylulose + H+ + NADH in the cytoplasm. xylitol dehydrogenase (D-xyulose-forming) (EC 1.1.1.9), encoded by C5DX64_ZYGRC.
- ATP + D-xylulose -> ADP + D-xylulose 5-phosphate + H+ in the cytoplasm. xylulokinase (EC 2.7.1.17), encoded by C5E0E2_ZYGRC.
- D-xylulose 5-phosphate + 2.1368e-07 prot_C5DV34 -> D-ribulose 5-phosphate in the cytoplasm. ribulose 5-phosphate 3-epimerase (reversible) (No1), encoded by C5DV34_ZYGRC.
- D-ribulose 5-phosphate + 2.1368e-07 prot_C5DV34 -> D-xylulose 5-phosphate in the cytoplasm. ribulose 5-phosphate 3-epimerase (No1), encoded by C5DV34_ZYGRC.
- D-glucose 1-phosphate + H+ + UTP + 6.9444e-06 prot_C5E4G0 -> diphosphate + UDP-D-glucose in the cytoplasm. UTP-glucose-1-phosphate uridylyltransferase (No1), encoded by ZYRO0E05654g.
- diphosphate + UDP-D-glucose + 4.3745e-05 prot_C5E4G0 -> D-glucose 1-phosphate + H+ + UTP in the cytoplasm. UTP-glucose-1-phosphate uridylyltransferase (reversible) (No1), encoded by ZYRO0E05654g.

Genes: ZYRO0F10032g, C5DNY9_ZYGRC, C5DPV2_ZYGRC, ZYRO0G10318g, C5DX64_ZYGRC, ZYRO0F18656g, ZYRO0A13574g, ZYRO0F05214g, ZYRO0B00330g, ZYRO0E10362g, ZYRO0G15400g, C5E0E2_ZYGRC, C5DV34_ZYGRC, ZYRO0E05654g